A KEGG organism pathway
Organism: Alexandromys fortis (reed vole) (Eukaryotes > Animals > Mammals > Rodents)
Derived from the reference map by orthology, which does not show that the pathway is active here.

[Interactions and regulation (reference wiring, genes placed by orthology)]
  Key: -> activation, -| inhibition, => induced expression, =| repressed expression, --- binding, -+- dissociation, ..> indirect effect, -/- lost interaction, ... state change.
  Il1b -> Il1r1/Il1rap
  Il1r1/Il1rap -> Mapk12 group (Mapk12, Mapk11, Mapk13, Mapk14); Mtor (indirect effect)
  Mtor => Irf4; Rorc; Rora (indirect effect)
  Mapk12 group => Irf4; Rorc; Rora (indirect effect)
  Tgfb1 -> Tgfbr1/Tgfbr2
  Tgfbr1/Tgfbr2 -> Smad2/Smad3/Smad4
  Smad2/Smad3/Smad4 => Rorc; Rora; Il23r/Il12rb1
  Il21 -> the complex of Jak1/Jak3 + Il21r/Il2rg
  Il6 -> the complex of Jak1/Jak2 + Il6r/Il6st
  Il23a -> the complex of Jak2 + Tyk2 + Il23r/Il12rb1
  Il21r/Il2rg -> Stat3
  Stat3 => Rorc; Rora; Hif1a; Il23r/Il12rb1; Il17a; Il17f; Il21; Il22
  Il6r/Il6st -> Stat3
  Il23r/Il12rb1 -> Stat3
  Cd4 --- Lck
  Lck -> Zap70
  Zap70 -> Lat
  Lat -> Plcg1
  Lat -> Mapk1/Mapk3; Mapk12 group; Mapk8/Mapk10/Mapk9 (indirect effect)
  Plcg1 -> D-myo-Inositol 1,4,5-trisphosphate; Diacylglycerol
  Diacylglycerol -> Prkcq
  Mapk12 group -> Jun (phosphorylation)
  Mapk1/Mapk3 -> Fos (phosphorylation)
  Mapk8/Mapk10/Mapk9 -> Jun (phosphorylation)
  Calcium cation -> Ppp3ca group (Ppp3ca, Ppp3cb, Ppp3r1, Ppp3r2)
  Ppp3ca group -> Nfatc2/Nfatc1/Nfatc3 (dephosphorylation)
  Nfatc2/Nfatc1/Nfatc3 => Il17a; Il17f; Il21; Il22
  the complex of Hsp90ab1/Hsp90aa1 + Ahr -> Il17a; Il17f; Il21; Il22 (indirect effect)
  the complex of Rorc + Rora => Il17a; Il17f; Il21; Il22
  the complex of 126493857 [TRAV] + Cd3e + Cd3g + Cd3d + Cd247 --- Zap70
  Chuk/Ikbkb/Ikbkg phosphorylates Nfkbib/Nfkbia/Nfkbie
  Il4 -> the complex of Jak1/Jak3 + Il4r/Il2rg
  Il4r/Il2rg -> Stat6
  Stat6 => Gata3
  Gata3 =| Rorc
  Il27/Ebi3 -> the complex of Il27ra + Jak1/Jak2 + Tyk2
  Ifng -> the complex of Jak1/Jak2 + Ifngr1/Ifngr2
  Il27ra -> Stat1
  Stat1 => Tbx21
  Ifngr1/Ifngr2 -> Stat1
  Tbx21 -| Runx1
  Runx1 => Rorc
  Smad2/Smad3/Smad4 => Foxp3
  Il2 -> the complex of Jak1/Jak3 + Il2ra/Il2rb/Il2rg
  Retinoate -> the complex of Rara + Rxra/Rxrb/Rxrg (indirect effect)
  the complex of Rara + Rxra/Rxrb/Rxrg => Foxp3
  Il2ra/Il2rb/Il2rg -> Stat5b/126510317 [STAT5A]
  Stat5b/126510317 [STAT5A] => Foxp3
  Foxp3 --- Runx1
  Foxp3 -| Rorc
  Rorc => Il17a; Il17f; Il21; Il22

[Genes]
  Plcg1 (126506998): 1-phosphatidylinositol 4,5-bisphosphate phosphodiesterase gamma-1 isoform X1 [K01116; EC 3.1.4.11]
  Nfkb1 (126502367): nuclear factor NF-kappa-B p105 subunit [K02580]
  Nfkbib (126486793): NF-kappa-B inhibitor beta isoform X1 [K02581]
  Hsp90ab1 (126486871): heat shock protein HSP 90-beta [K04079]
  Hsp90aa1 (126509085): heat shock protein HSP 90-alpha [K04079]
  Ppp3ca (126491266): protein phosphatase 3 catalytic subunit alpha [K04348; EC 3.1.3.16]
  Ppp3cb (126491367): serine/threonine-protein phosphatase 2B catalytic subunit beta isoform isoform X1 [K04348; EC 3.1.3.16]
  Mapk1 (126489023): mitogen-activated protein kinase 1 [K04371; EC 2.7.11.24]
  Mapk3 (126515955): mitogen-activated protein kinase 3 [K04371; EC 2.7.11.24]
  Fos (126515189): protein c-Fos [K04379]
  Il1r1 (126496981): interleukin-1 receptor type 1 [K04386]
  Tgfbr2 (126491130): TGF-beta receptor type-2 isoform X1 [K04388; EC 2.7.11.30]
  Mapk8 (126500615): mitogen-activated protein kinase 8 isoform X1 [K04440; EC 2.7.11.24]
  Mapk10 (126509741): mitogen-activated protein kinase 10 isoform X1 [K04440; EC 2.7.11.24]
  Mapk9 (126511413): mitogen-activated protein kinase 9 isoform X1 [K04440; EC 2.7.11.24]
  Mapk12 (126492719): mitogen-activated protein kinase 12 isoform X1 [K04441; EC 2.7.11.24]
  Mapk11 (126492755): mitogen-activated protein kinase 11 isoform X1 [K04441; EC 2.7.11.24]
  Mapk13 (126501977): mitogen-activated protein kinase 13 isoform X1 [K04441; EC 2.7.11.24]
  Mapk14 (126502008): mitogen-activated protein kinase 14 isoform X1 [K04441; EC 2.7.11.24]
  Nfatc1 (126515387): nuclear factor of activated T-cells, cytoplasmic 1 isoform X1 [K04446]
  Jak2 (126511730): tyrosine-protein kinase JAK2 [K04447; EC 2.7.10.2]
  Jun (126497948): transcription factor Jun [K04448]
  Chuk (126504083): inhibitor of nuclear factor kappa-B kinase subunit alpha [K04467; EC 2.7.11.10]
  Smad2 (126507311): mothers against decapentaplegic homolog 2 [K04500]
  Smad4 (126507371): mothers against decapentaplegic homolog 4 isoform X1 [K04501]
  Il1b (126496850): interleukin-1 beta [K04519]
  Tgfbr1 (126509812): TGF-beta receptor type-1 isoform X1 [K04674; EC 2.7.11.30]
  Ifng (126515663): interferon gamma [K04687]
  Stat3 (126510305): signal transducer and activator of transcription 3 isoform X1 [K04692]
  Il1rap (126512301): interleukin-1 receptor accessory protein isoform X1 [K04723]
  Nfkbia (126499590): NF-kappa-B inhibitor alpha [K04734]
  Rela (126498562): transcription factor p65 isoform X1 [K04735]
  Il6r (126516136): interleukin-6 receptor subunit alpha [K05055]
  Il6st (126507925): interleukin-6 receptor subunit beta isoform X1 [K05060]
  Il12rb1 (126491780): interleukin-12 receptor subunit beta-1 isoform X1 [K05063]
  Il23r (126493346): interleukin-23 receptor [K05065]
  Il2ra (126506730): interleukin-2 receptor subunit alpha [K05068]
  Il2rb (126515825): interleukin-2 receptor subunit beta [K05069]
  Il2rg (126487061): cytokine receptor common subunit gamma isoform X1 [K05070]
  Il4r (126502313): interleukin-4 receptor subunit alpha isoform X1 [K05071]
  Il21r (126502265): interleukin-21 receptor [K05075]
  Ifngr1 (126511927): interferon gamma receptor 1 [K05132]
  Ifngr2 (126515265): interferon gamma receptor 2 [K05133]
  Il6 (126491159): interleukin-6 [K05405]
  Il23a (126492059): interleukin-23 subunit alpha isoform X1 [K05426]
  Il2 (126499332): interleukin-2 [K05429]
  Il4 (126510971): interleukin-4 [K05430]
  Il21 (126499171): interleukin-21 [K05434]
  Il22 (126515664): interleukin-22 [K05445]
  Il17a (126489678): interleukin-17A [K05489]
  Il17f (126489696): interleukin-17F [K05494]
  Lck (126507357): tyrosine-protein kinase Lck [K05856; EC 2.7.10.2]
  Nfkbie (126486883): NF-kappa-B inhibitor epsilon [K05872]
  Ppp3r1 (126500819): serine/threonine-protein phosphatase 2B regulatory subunit [K06268]
  Ppp3r2 (126509907): serine/threonine-protein phosphatase 2B regulatory subunit [K06268]
  Cd3d (126510037): T-cell surface glycoprotein CD3 delta chain isoform X1 [K06450]
  Cd3e (126510033): T-cell surface glycoprotein CD3 epsilon chain [K06451]
  Cd3g (126510036): T-cell surface glycoprotein CD3 gamma chain [K06452]
  Cd247 (126511281): T-cell surface glycoprotein CD3 zeta chain [K06453]
  Cd4 (126514916): T-cell surface glycoprotein CD4 isoform X1 [K06454]
  126494845: rano class II histocompatibility antigen, A beta chain-like [K06752]
  126494850: H-2 class II histocompatibility antigen, E-D beta chain-like isoform X1 [K06752]
  126494852: H-2 class II histocompatibility antigen, E-U alpha chain [K06752]
  126494853: HLA class II histocompatibility antigen, DO beta chain-like [K06752]
  126494854: rano class II histocompatibility antigen, B-1 beta chain-like isoform X1 [K06752]
  126494856: H-2 class II histocompatibility antigen, A-R alpha chain-like [K06752]
  126494857: H-2 class II histocompatibility antigen, A-F alpha chain-like [K06752]
  126494858: HLA class II histocompatibility antigen, DR beta 5 chain-like [K06752]
  126495602: rano class II histocompatibility antigen, A beta chain [K06752]
  126495603: H-2 class II histocompatibility antigen, A-F alpha chain-like [K06752]
  126495604: H-2 class II histocompatibility antigen, A-R alpha chain-like [K06752]
  126496141: rano class II histocompatibility antigen, A beta chain-like [K06752]
  126499777: class II histocompatibility antigen, M alpha chain [K06752]
  126499785: HLA class II histocompatibility antigen, DO alpha chain [K06752]
  126499788: HLA class II histocompatibility antigen, DP beta 1 chain-like [K06752]
  126499795: RLA class II histocompatibility antigen, DP alpha-1 chain [K06752]
  126500662: rano class II histocompatibility antigen, B-1 beta chain-like [K06752]
  126502560: HLA class II histocompatibility antigen, DO beta chain isoform X1 [K06752]
  126502685: class II histocompatibility antigen, M beta 1 chain [K06752]
  Mtor (126508140): serine/threonine-protein kinase mTOR [K07203; EC 2.7.11.1]
  Ikbkb (126504411): inhibitor of nuclear factor kappa-B kinase subunit beta [K07209; EC 2.7.11.10]
  Ikbkg (126490256): inhibitor of nuclear factor kappa-B kinase subunit gamma [K07210]
  Zap70 (126497023): tyrosine-protein kinase ZAP-70 [K07360; EC 2.7.10.2]
  Lat (126488254): linker for activation of T cells family member 1 [K07362]
  Hif1a (126508397): hypoxia-inducible factor 1-alpha isoform X1 [K08268]
  Runx1 (126515255): runt-related transcription factor 1 isoform X1 [K08367]
  Rxra (126509214): LOW QUALITY PROTEIN: retinoic acid receptor RXR-alpha [K08524]
  Rxrb (126499653): retinoic acid receptor RXR-beta isoform X1 [K08525]
  Rxrg (126511271): retinoic acid receptor RXR-gamma isoform X1 [K08526]
  Rara (126510185): retinoic acid receptor alpha isoform X1 [K08527]
  Rora (126490350): nuclear receptor ROR-alpha isoform X1 [K08532]
  Rorc (126489942): nuclear receptor ROR-gamma [K08534]
  Ahr (126511515): aryl hydrocarbon receptor [K09093]
  Irf4 (126501880): interferon regulatory factor 4 isoform X1 [K09445]
  Foxp3 (126512862): forkhead box protein P3 [K10163]
  Tbx21 (126510527): T-box transcription factor TBX21 [K10166]
  126493857: T cell receptor alpha chain V region [K10784]
  Jak1 (126497894): tyrosine-protein kinase JAK1 [K11217; EC 2.7.10.2]
  Jak3 (126491823): tyrosine-protein kinase JAK3 isoform X1 [K11218; EC 2.7.10.2]
  Tyk2 (126490527): non-receptor tyrosine-protein kinase TYK2 isoform X1 [K11219; EC 2.7.10.2]
  Stat1 (126511873): signal transducer and activator of transcription 1-alpha/beta [K11220]
  126510317: LOW QUALITY PROTEIN: signal transducer and activator of transcription 5A-like [K11223]
  Stat5b (126510303): signal transducer and activator of transcription 5B isoform X1 [K11224]
  Stat6 (126514738): signal transducer and activator of transcription 6 [K11225]
  Tgfb1 (126494578): transforming growth factor beta-1 proprotein [K13375]
  Nfatc2 (126487431): nuclear factor of activated T-cells, cytoplasmic 2 isoform X1 [K17332]
  Nfatc3 (126502736): nuclear factor of activated T-cells, cytoplasmic 3 isoform X1 [K17333]
  Gata3 (126506752): trans-acting T-cell-specific transcription factor GATA-3 isoform X1 [K17895]
  Prkcq (126506776): protein kinase C theta type [K18052; EC 2.7.11.13]
  Il27ra (126487704): interleukin-27 receptor subunit alpha [K19598]
  Il27 (126488266): interleukin-27 subunit alpha [K22629]
  Smad3 (126507403): mothers against decapentaplegic homolog 3 isoform X1 [K23605]
  Ebi3 (126490317): interleukin-27 subunit beta isoform X1 [K24476]

This pathway is Th17 cell differentiation - Alexandromys fortis (reed vole).
KEGG pathway mfot04659
Class: Organismal Systems > Immune system
